# Protein translocation > chloroplast > outer envelope TOC translocation system > regulatory factor (Toc12)

Organism: Lactuca sativa
Source: MapMan bin assignment (PLAZA 5.0)

Genes assigned to this bin (3):
- Lsat_1_v5_gn_4_86800
- Lsat_1_v5_gn_1_30900
- Lsat_1_v5_gn_4_86780

Identifier: 23.1.2.5
Parent bin: Protein translocation > chloroplast > outer envelope TOC translocation system
